EMBL GEMs Luteibacter rhizovicinus DSM 16549: genome-scale metabolic model of Luteibacter rhizovicinus DSM 16549
Built automatically with CarveMe from the RefSeq genome (Machado et al. 2018, PMID 30192979).

The model has 1665 reactions, 1169 metabolites and 726 genes. Metabolites by compartment: cytosol 789, periplasm 220, extracellular space 160.
The model file names no subsystems; reactions are grouped by the subsystem or pathway that their identifiers have in BiGG, VMH, KEGG or MetaCyc, so a group may be only a fragment of its pathway.

Subsystems (reactions, genes):
- Exchange and demand reactions: 161, 0
- Glycerophospholipid metabolism: 143, 16
- Cofactor and Prosthetic Group Biosynthesis: 129, 99
- Transport, Inner Membrane: 126, 45
- Cell Envelope Biosynthesis: 118, 43
- Nucleotide Salvage Pathway: 90, 59
- Transport, Outer Membrane Porin: 84, 5
- Alternate Carbon Metabolism: 79, 72
- Transport: 60, 45
- Membrane Lipid Metabolism: 56, 25
- Transport, extracellular: 39, 26
- Inorganic Ion Transport and Metabolism: 39, 34
- Murein Recycling: 30, 21
- Arginine and proline metabolism: 28, 21
- Purine and Pyrimidine Biosynthesis: 23, 19
- Reactions with no subsystem: 23, 13
- Oxidative Phosphorylation: 22, 34
- Lipopolysaccharide Biosynthesis / Recycling: 22, 15
- Transport, Outer Membrane: 21, 6
- Valine, leucine, and isoleucine metabolism: 20, 15
- Glycolysis / Gluconeogenesis: 20, 24
- Tyrosine, Tryptophan, and Phenylalanine Metabolism: 19, 19
- Methionine Metabolism: 17, 15
- Lysine metabolism: 16, 7
- Histidine metabolism: 13, 13
- Cysteine Metabolism: 12, 15
- Threonine and Lysine Metabolism: 12, 17
- Folate Metabolism: 12, 12
- Pentose phosphate pathway: 12, 13
- Murein Biosynthesis: 12, 8
- Citric Acid Cycle: 10, 12
- Amino acids and related molecules: 9, 6
- Pyruvate metabolism: 8, 9
- Glycine and Serine Metabolism: 8, 12
- Nitrogen metabolism: 7, 7
- Anaplerotic Reactions: 7, 7
- 4 hydroxyphenylacetate catabolism: 6, 3
- Lipids: 6, 3
- Carbohydrates and related molecules: 6, 5
- Tyrosine metabolism: 5, 5
- Alanine and Aspartate Metabolism: 5, 7
- Valine, leucine and isoleucine degradation: 5, 3
- Fatty acid activation: 5, 3
- Glutamate metabolism: 5, 6
- Vitamins and Cofactor Biosynthesis: 5, 3
- NAD Metabolism: 5, 3
- Nucleotide Metabolism: 4, 3
- Methylglyoxal Metabolism: 4, 7
- Pyrimidine metabolism: 4, 4
- Fatty Acid Metabolism: 4, 2
- Galactose metabolism: 4, 3
- Glycolysis: 3, 4
- Aromatic Acid Breakdown: 3, 2
- Fatty Acid Degradation: 3, 5
- Butanoate metabolism: 3, 3
- Amino Acid Metabolism: 3, 2
- Starch and sucrose metabolism: 3, 2
- Central Metabolism: 3, 5
- Glycine, serine, alanine, and threonine metabolism: 3, 3
- Glyoxylate Metabolism: 3, 2
- Purine synthesis: 2, 1
- TCA cycle: 2, 2
- Glycerolipid metabolism: 2, 3
- Redox Metabolism: 2, 2
- Purine metabolism: 2, 0
- Folate biosynthesis: 2, 1
- Riboflavin metabolism: 2, 2
- Energy Metabolism: 2, 1
- Glucan Metabolism: 2, 1
- Sugar Metabolism: 2, 1
- Biomass and maintenance functions: 2, 4
- Gluconeogenesis: 2, 1
- Xylan Metabolism: 2, 1
- Ubiquinone and other terpenoid-quinone biosynthesis: 1, 0
- Urea cycle and metabolism of amino groups: 1, 0
- Nucleotides and nucleic acids: 1, 0
- Nucleotides: 1, 1
- Coenzymes and prosthetic groups: 1, 0
- IMP Biosynthesis: 1, 2
- Ubiquinone Biosynthesis: 1, 1
- Cellulose Metabolism: 1, 1
- Alternate Carbon and Nitrogen source, Amines and Polyamines Metabolism: 1, 1
- Putative Transporters: 1, 0
- Glycine, serine and threonine metabolism: 1, 1
- Methane metabolism: 1, 5
- Sulfur metabolism: 1, 1
- Glutathione metabolism: 1, 1
- Terpenoid backbone biosynthesis: 1, 1
- Citrate cycle (TCA cycle): 1, 1
- Laminarine Metabolism: 1, 1
- Fructose and mannose metabolism: 1, 1
- Polyprenyl Metabolism: 1, 1
- Propanoate metabolism: 1, 2
- Channel-type facilitator: 1, 0
- Other: 1, 0
- Nitrite metabolism: 1, 1
- Respiration: 1, 1
- Vitamin B6 metabolism: 1, 1
- Pyridoxine Metabolism: 1, 1
- Alternate Carbon source: 1, 0
- Cofactor Metabolism: 1, 0
- Phosphate and sulfur: 1, 0
- Lipopolysaccharide biosynthesis: 1, 0
- Cofactor and Prosthetic Group Metabolism: 1, 4
- Tryptophan metabolism: 1, 2

Biomass reaction Biomass reaction: 0.000215957 10-Formyltetrahydrofolate + 0.497466 L-Alanine + 0.000215957 S-Adenosyl-L-methionine + 0.286451 L-Arginine + 0.233442 L-Asparagine + 0.233442 L-Aspartate + 52.4155 ATP + 0.00504062 Calcium + 0.00504062 Chloride + 0.000557809 Coenzyme A + 9.68419e-05 Co2+ + 0.129292 CTP + 0.000686609 Cu2+ + 0.0886878 L-Cysteine + 0.0253397 DATP + 0.0261638 DCTP + 0.0261638 DGTP + 0.0253397 DTTP + 0.000215957 Flavin adenine dinucleotide oxidized + 0.00650293 Fe2+ + 0.00756142 Fe3+ + 0.254849 L-Glutamine + 0.254849 L-Glutamate + 0.59329 Glycine + 0.208303 GTP + 47.0666 H2O + 0.0917461 L-Histidine + 0.281354 L-Isoleucine + 0.189029 Potassium + 0.436303 L-Leucine + 0.332324 L-Lysine + 0.148832 L-Methionine + 0.00840103 Magnesium + 0.000215957 5,10-Methylenetetrahydrofolate + 0.000669178 Mn2+ + 9.68419e-05 Menaquinol 8 + 0.00177318 Nicotinamide adenine dinucleotide + 0.000432883 Nicotinamide adenine dinucleotide phosphate + 0.179414 L-Phenylalanine + 0.214074 L-Proline + 0.000215957 Pyridoxal 5'-phosphate + 0.000215957 Riboflavin + 0.208977 L-Serine + 0.004201 Sulfate + 0.000215957 5,6,7,8-Tetrahydrofolate + 0.000215957 Thiamine diphosphate + 0.245675 L-Threonine + 0.0550478 L-Tryptophan + 0.133541 L-Tyrosine + 0.0968419 Undecaprenyl-diphospho-N-acetylmuramoyl-(N-acetylglucosamine)-L-ala-D-glu-meso-2,6-diaminopimeloyl-D-ala-D-ala + 0.139553 UTP + 0.409798 L-Valine + 0.000330231 Zinc => 52.2462 ADP + 52.2462 H+ + 52.242 Phosphate + 0.749462 Diphosphate